Isopentenyl diphosphate biosynthesis via mevalonate pathway in Coptotermes formosanus

Class: Isoprenoid biosynthesis. Proteins placed by automatic annotation (unreviewed entries).

Other members. Genes: Cfor_03314 (A0A6L2PGM5), Cfor_07551 (A0A6L2Q7B2)
